Organism: Arthrobacter pigmenti. Proteins placed by automatic annotation (unreviewed entries).

Sub-pathway: GMP from XMP (L-Gln route)
Step 1 of 1: GMP synthase (glutamine-hydrolyzing) (EC 6.3.5.2). Genes: guaA (BJ994_002154, A0A846RIH8)
  XMP + L-glutamine + ATP + H2O = GMP + L-glutamate + AMP + diphosphate + 2 H(+) [RHEA:11680]

Pathway: GMP biosynthesis (purine metabolism) in Arthrobacter pigmenti.
